Polypeptide chain elongation in Aureobasidium melanogenum CBS 110374

Class: Protein biosynthesis. Proteins placed by automatic annotation (unreviewed entries).

Member. Genes: M437DRAFT_47647 (A0A074VQR9)
  ATP + H2O = ADP + phosphate + H(+) [RHEA:13065]
Other members. Genes: MEF1 (M437DRAFT_59379, A0A074W763)
